phaeogem Hapterophycus canaliculatus MALE: glycolysis V (Pyrococcus)
Organism: Hapterophycus canaliculatus
8 reactions and 98 genes.

1. 2-Phospho-D-glycerate hydro-lyase (2PGADEHYDRAT-RXN)
   2-phospho-D-glycerate <-> phosphoenolpyruvate + H2O  (cytosol)
   Genes: (H_canaliculatus_M_contigs1729_1_1 and H_canaliculatus_M_contigs11350_2_1) or (H_canaliculatus_M_contigs47197_1_1) or (H_canaliculatus_M_contigs612_3_2) or (H_canaliculatus_M_contigs60569_1_1) or (H_canaliculatus_M_contigs60569_1_1 and H_canaliculatus_M_contigs47197_1_1 and H_canaliculatus_M_contigs49682_1_1 and H_canaliculatus_M_contigs23825_1_1) or (H_canaliculatus_M_contigs23825_1_1) or (H_canaliculatus_M_contigs49682_1_1) or (H_canaliculatus_M_contigs49682_1_1 and H_canaliculatus_M_contigs23825_1_1) or (H_canaliculatus_M_contigs1729_1_1) or (H_canaliculatus_M_contigs60569_1_1 and H_canaliculatus_M_contigs49682_1_1 and H_canaliculatus_M_contigs23825_1_1)

2. ATP:pyruvate O2-phosphotransferase (PEPDEPHOS-RXN)
   H+ + phosphoenolpyruvate + ADP -> pyruvate + ATP  (cytosol)
   Genes: (H_canaliculatus_M_contigs59746_1_1) or (H_canaliculatus_M_contigs24061_1_1) or (H_canaliculatus_M_contigs20497_1_1) or (H_canaliculatus_M_contigs5565_3_1) or (H_canaliculatus_M_contigs72628_1_1) or (H_canaliculatus_M_contigs35184_1_1) or (H_canaliculatus_M_contigs27304_1_1) or (H_canaliculatus_M_contigs26650_1_1) or (H_canaliculatus_M_contigs3730_1_1) or (H_canaliculatus_M_contigs72628_1_1 and H_canaliculatus_M_contigs26650_1_1 and H_canaliculatus_M_contigs39993_1_1) or (H_canaliculatus_M_contigs59746_1_1 and H_canaliculatus_M_contigs24061_1_1) or (H_canaliculatus_M_contigs5565_3_1 and H_canaliculatus_M_contigs27304_1_1 and H_canaliculatus_M_contigs35184_1_1 and H_canaliculatus_M_contigs38478_1_1) or (H_canaliculatus_M_contigs5565_3_1 and H_canaliculatus_M_contigs35184_1_1 and H_canaliculatus_M_contigs38478_1_1) or (H_canaliculatus_M_contigs46176_1_1) or (H_canaliculatus_M_contigs35184_1_1 and H_canaliculatus_M_contigs38478_1_1) or (H_canaliculatus_M_contigs39993_1_1) or (H_canaliculatus_M_contigs48587_1_1 and H_canaliculatus_M_contigs42323_1_1) or (H_canaliculatus_M_contigs42862_1_1) or (H_canaliculatus_M_contigs77022_1_1) or (H_canaliculatus_M_contigs43943_1_1)

3. ATP:pyruvate,water phosphotransferase (PEPSYNTH-RXN)
   H2O + pyruvate + ATP <-> 2 H+ + phosphate + phosphoenolpyruvate + AMP  (cytosol)
   Genes: H_canaliculatus_M_contigs59309_1_1

4. phosphoglycerate mutase (3PGAREARR-RXN)
   2-phospho-D-glycerate <-> 3-phospho-D-glycerate  (cytosol)
   Genes: (H_canaliculatus_M_contigs3350_2_1 and H_canaliculatus_M_contigs23995_1_1) or (H_canaliculatus_M_contigs78443_1_1 and H_canaliculatus_M_contigs28837_1_1 and H_canaliculatus_M_contigs14707_1_1) or (H_canaliculatus_M_contigs11254_1_2) or (H_canaliculatus_M_contigs41425_1_1 and H_canaliculatus_M_contigs43831_1_1) or (H_canaliculatus_M_contigs34011_1_1) or (H_canaliculatus_M_contigs11946_2_1) or (H_canaliculatus_M_contigs27675_1_1) or (H_canaliculatus_M_contigs11892_1_1) or (H_canaliculatus_M_contigs7398_1_1) or (H_canaliculatus_M_contigs52991_1_1 and H_canaliculatus_M_contigs57855_1_1) or (H_canaliculatus_M_contigs41425_1_1) or (H_canaliculatus_M_contigs78397_1_1)

5. 1,6-Diphosphofructose aldolase (F16ALDOLASE-RXN)
   β-D-fructofuranose 1,6-bisphosphate <-> D-glyceraldehyde 3-phosphate + glycerone phosphate  (cytosol)
   Genes: (H_canaliculatus_M_contigs62683_1_1 and H_canaliculatus_M_contigs20661_1_2) or (H_canaliculatus_M_contigs1240_1_1) or (H_canaliculatus_M_contigs1841_2_1) or (H_canaliculatus_M_contigs5644_1_1 and H_canaliculatus_M_contigs5644_2_1) or (H_canaliculatus_M_contigs18874_1_1) or (H_canaliculatus_M_contigs5644_2_1) or (H_canaliculatus_M_contigs38993_1_1) or (H_canaliculatus_M_contigs55222_1_1 and H_canaliculatus_M_contigs26600_1_2 and H_canaliculatus_M_contigs47868_1_1) or (H_canaliculatus_M_contigs62683_1_1) or (H_canaliculatus_M_contigs37936_1_1) or (H_canaliculatus_M_contigs3520_1_1) or (H_canaliculatus_M_contigs16977_1_1) or (H_canaliculatus_M_contigs55222_1_1 and H_canaliculatus_M_contigs23215_1_1 and H_canaliculatus_M_contigs26600_1_2 and H_canaliculatus_M_contigs47868_1_1) or (H_canaliculatus_M_contigs20661_1_2) or (H_canaliculatus_M_contigs55222_1_1) or (H_canaliculatus_M_contigs30764_1_1 and H_canaliculatus_M_contigs27897_1_1) or (H_canaliculatus_M_contigs1841_2_1 and H_canaliculatus_M_contigs16064_1_1) or (H_canaliculatus_M_contigs37936_1_1 and H_canaliculatus_M_contigs43216_1_1) or (H_canaliculatus_M_contigs48352_1_1) or (H_canaliculatus_M_contigs56415_1_1) or (H_canaliculatus_M_contigs37936_1_1 and H_canaliculatus_M_contigs16977_1_1 and H_canaliculatus_M_contigs3520_1_1 and H_canaliculatus_M_contigs43216_1_1) or (H_canaliculatus_M_contigs46358_1_1 and H_canaliculatus_M_contigs18874_1_1) or (H_canaliculatus_M_contigs38993_1_1 and H_canaliculatus_M_contigs56415_1_1) or (H_canaliculatus_M_contigs23215_1_1) or (H_canaliculatus_M_contigs16064_1_1) or (H_canaliculatus_M_contigs46358_1_1) or (H_canaliculatus_M_contigs26600_1_2) or (H_canaliculatus_M_contigs14461_1_1) or (H_canaliculatus_M_contigs29157_1_1) or (H_canaliculatus_M_contigs43216_1_1)

6. D-Glyceraldehyde-3-phosphate ketol-isomerase (TRIOSEPISOMERIZATION-RXN)
   D-glyceraldehyde 3-phosphate <-> glycerone phosphate  (cytosol)
   Genes: (H_canaliculatus_M_contigs36374_1_1) or (H_canaliculatus_M_contigs14866_1_1 and H_canaliculatus_M_contigs52969_1_1) or (H_canaliculatus_M_contigs26651_2_1) or (H_canaliculatus_M_contigs1939_2_1) or (H_canaliculatus_M_contigs52969_1_1) or (H_canaliculatus_M_contigs15538_2_1 and H_canaliculatus_M_contigs53436_1_1 and H_canaliculatus_M_contigs15050_2_1 and H_canaliculatus_M_contigs1426_1_1 and H_canaliculatus_M_contigs15050_1_1) or (H_canaliculatus_M_contigs12726_1_1) or (H_canaliculatus_M_contigs67551_1_1) or (H_canaliculatus_M_contigs14866_1_1) or (H_canaliculatus_M_contigs19476_1_2) or (H_canaliculatus_M_contigs17842_1_1) or (H_canaliculatus_M_contigs8758_1_1 and H_canaliculatus_M_contigs4811_1_1 and H_canaliculatus_M_contigs5471_2_2) or (H_canaliculatus_M_contigs31333_1_1) or (H_canaliculatus_M_contigs60920_1_1)

7. beta-D-Glucose 6-phosphate ketol-isomerase (PGLUCISOM-RXN)
   α-D-glucose 6-phosphate <-> β-D-fructofuranose 6-phosphate  (cytosol)
   Genes: (H_canaliculatus_M_contigs1734_1_1) or (H_canaliculatus_M_contigs18625_1_1) or (H_canaliculatus_M_contigs27134_1_1) or (H_canaliculatus_M_contigs56431_1_1 and H_canaliculatus_M_contigs65713_1_1 and H_canaliculatus_M_contigs34384_1_1 and H_canaliculatus_M_contigs47020_1_1 and H_canaliculatus_M_contigs67640_1_1 and H_canaliculatus_M_contigs43404_1_1) or (H_canaliculatus_M_contigs35519_1_1) or (H_canaliculatus_M_contigs47020_1_1 and H_canaliculatus_M_contigs43404_1_1 and H_canaliculatus_M_contigs56431_1_1) or (H_canaliculatus_M_contigs68614_1_1) or (H_canaliculatus_M_contigs69705_1_1 and H_canaliculatus_M_contigs47393_1_1 and H_canaliculatus_M_contigs27134_1_1) or (H_canaliculatus_M_contigs35519_1_1 and H_canaliculatus_M_contigs68614_1_1) or (H_canaliculatus_M_contigs56431_1_1 and H_canaliculatus_M_contigs65713_1_1 and H_canaliculatus_M_contigs34384_1_1 and H_canaliculatus_M_contigs47020_1_1 and H_canaliculatus_M_contigs67640_1_1 and H_canaliculatus_M_contigs35519_1_1 and H_canaliculatus_M_contigs43404_1_1 and H_canaliculatus_M_contigs68614_1_1) or (H_canaliculatus_M_contigs34384_1_1) or (H_canaliculatus_M_contigs47393_1_1) or (H_canaliculatus_M_contigs69705_1_1) or (H_canaliculatus_M_contigs43404_1_1) or (H_canaliculatus_M_contigs65713_1_1) or (H_canaliculatus_M_contigs47020_1_1 and H_canaliculatus_M_contigs56431_1_1) or (H_canaliculatus_M_contigs69705_1_1 and H_canaliculatus_M_contigs47393_1_1)

8. ADP:D-glucose 6-phosphotransferase (RXN-17001)
   D-glucopyranose + ADP -> D-glucopyranose 6-phosphate + AMP + H+  (cytosol)
   Genes: predicted_P_littoralis_Contig569_4_1_vs_H-canaliculatus_M_contigs302

Genes: H_canaliculatus_M_contigs1729_1_1, H_canaliculatus_M_contigs11350_2_1, H_canaliculatus_M_contigs47197_1_1, H_canaliculatus_M_contigs612_3_2, H_canaliculatus_M_contigs60569_1_1, H_canaliculatus_M_contigs49682_1_1, H_canaliculatus_M_contigs23825_1_1, H_canaliculatus_M_contigs3350_2_1, H_canaliculatus_M_contigs23995_1_1, H_canaliculatus_M_contigs78443_1_1, H_canaliculatus_M_contigs28837_1_1, H_canaliculatus_M_contigs14707_1_1, H_canaliculatus_M_contigs11254_1_2, H_canaliculatus_M_contigs41425_1_1, H_canaliculatus_M_contigs43831_1_1, H_canaliculatus_M_contigs34011_1_1, H_canaliculatus_M_contigs11946_2_1, H_canaliculatus_M_contigs27675_1_1, H_canaliculatus_M_contigs11892_1_1, H_canaliculatus_M_contigs7398_1_1, H_canaliculatus_M_contigs52991_1_1, H_canaliculatus_M_contigs57855_1_1, H_canaliculatus_M_contigs78397_1_1, H_canaliculatus_M_contigs62683_1_1, H_canaliculatus_M_contigs20661_1_2, H_canaliculatus_M_contigs1240_1_1, H_canaliculatus_M_contigs1841_2_1, H_canaliculatus_M_contigs5644_1_1, H_canaliculatus_M_contigs5644_2_1, H_canaliculatus_M_contigs18874_1_1, H_canaliculatus_M_contigs38993_1_1, H_canaliculatus_M_contigs55222_1_1, H_canaliculatus_M_contigs26600_1_2, H_canaliculatus_M_contigs47868_1_1, H_canaliculatus_M_contigs37936_1_1, H_canaliculatus_M_contigs3520_1_1, H_canaliculatus_M_contigs16977_1_1, H_canaliculatus_M_contigs23215_1_1, H_canaliculatus_M_contigs30764_1_1, H_canaliculatus_M_contigs27897_1_1, H_canaliculatus_M_contigs16064_1_1, H_canaliculatus_M_contigs43216_1_1, H_canaliculatus_M_contigs48352_1_1, H_canaliculatus_M_contigs56415_1_1, H_canaliculatus_M_contigs46358_1_1, H_canaliculatus_M_contigs14461_1_1, H_canaliculatus_M_contigs29157_1_1, H_canaliculatus_M_contigs59746_1_1, H_canaliculatus_M_contigs24061_1_1, H_canaliculatus_M_contigs20497_1_1, H_canaliculatus_M_contigs5565_3_1, H_canaliculatus_M_contigs72628_1_1, H_canaliculatus_M_contigs35184_1_1, H_canaliculatus_M_contigs27304_1_1, H_canaliculatus_M_contigs26650_1_1, H_canaliculatus_M_contigs3730_1_1, H_canaliculatus_M_contigs39993_1_1, H_canaliculatus_M_contigs38478_1_1, H_canaliculatus_M_contigs46176_1_1, H_canaliculatus_M_contigs48587_1_1, H_canaliculatus_M_contigs42323_1_1, H_canaliculatus_M_contigs42862_1_1, H_canaliculatus_M_contigs77022_1_1, H_canaliculatus_M_contigs43943_1_1, H_canaliculatus_M_contigs59309_1_1, H_canaliculatus_M_contigs1734_1_1, H_canaliculatus_M_contigs18625_1_1, H_canaliculatus_M_contigs27134_1_1, H_canaliculatus_M_contigs56431_1_1, H_canaliculatus_M_contigs65713_1_1, H_canaliculatus_M_contigs34384_1_1, H_canaliculatus_M_contigs47020_1_1, H_canaliculatus_M_contigs67640_1_1, H_canaliculatus_M_contigs43404_1_1, H_canaliculatus_M_contigs35519_1_1, H_canaliculatus_M_contigs68614_1_1, H_canaliculatus_M_contigs69705_1_1, H_canaliculatus_M_contigs47393_1_1, predicted_P_littoralis_Contig569_4_1_vs_H-canaliculatus_M_contigs302, H_canaliculatus_M_contigs36374_1_1, H_canaliculatus_M_contigs14866_1_1, H_canaliculatus_M_contigs52969_1_1, H_canaliculatus_M_contigs26651_2_1, H_canaliculatus_M_contigs1939_2_1, H_canaliculatus_M_contigs15538_2_1, H_canaliculatus_M_contigs53436_1_1, H_canaliculatus_M_contigs15050_2_1, H_canaliculatus_M_contigs1426_1_1, H_canaliculatus_M_contigs15050_1_1, H_canaliculatus_M_contigs12726_1_1, H_canaliculatus_M_contigs67551_1_1, H_canaliculatus_M_contigs19476_1_2, H_canaliculatus_M_contigs17842_1_1, H_canaliculatus_M_contigs8758_1_1, H_canaliculatus_M_contigs4811_1_1, H_canaliculatus_M_contigs5471_2_2, H_canaliculatus_M_contigs31333_1_1, H_canaliculatus_M_contigs60920_1_1